Organism: Archaeoglobus profundus DSM 5631. Proteins placed by automatic annotation (unreviewed entries).

Sub-pathway: (4-hydroxyphenyl)pyruvate from prephenate (NAD(+) route)
Step 1 of 1: prephenate dehydrogenase (EC 1.3.1.12). Genes: Arcpr_1546 (D2REP8)
  prephenate + NAD(+) = 3-(4-hydroxyphenyl)pyruvate + CO2 + NADH [RHEA:13869]

Pathway: L-tyrosine biosynthesis (amino-acid biosynthesis) in Archaeoglobus profundus DSM 5631.
